EIF5A hypusination in Xiphophorus maculatus

Class: Protein modification. Proteins placed by automatic annotation (unreviewed entries).

Member: deoxyhypusine monooxygenase (EC 1.14.99.29). Genes: DOHH (A0A3B5Q024)
  [eIF5A protein]-deoxyhypusine + AH2 + O2 = [eIF5A protein]-hypusine + A + H2O [RHEA:14101]
